Organism: Homo sapiens
Evidence: text mining, prediction, high-throughput screens or automatic expansion of pathway diagrams; not curated as such by hand

Text-mined or predicted regulation:
1. HIF1A (Hypoxia-inducible factor 1-alpha) induces transcription of [this gene product] [GEREDB; PMID 12958144, 15198927]
2. Transcription factors without a cited paper, each regulates transcription of [this gene product]: CEBPA, CTCF, EGR1, ESR1, FOXP1, HNF4A, RUNX1, TFAP2C [PAZAR, DoRothEA confidence D]

Target: ANGPT4
Identifier: Q9Y264
Protein name: Angiopoietin-4